Transport, Inner Membrane in Thermodesulfobacterium geofontis OPF15
Subsystem of EMBL GEMs Thermodesulfobacterium geofontis OPF15, a genome-scale metabolic model of Thermodesulfobacterium geofontis OPF15. It holds 68 reactions and 5 genes.
The model file names no subsystems; reactions are grouped by the subsystem or pathway that their identifiers have in BiGG, VMH, KEGG or MetaCyc, so a group may be only a fragment of its pathway.

1. 2-Acyl-sn-glycero-3-phosphoethanolamine (n-C12:0) transporter via facilitated diffusion (periplasm) (2AGPE120tipp)
   2-Acyl-sn-glycero-3-phosphoethanolamine (n-C12:0) [periplasm] → 2-Acyl-sn-glycero-3-phosphoethanolamine (n-C12:0) [cytosol]

2. 2-Acyl-sn-glycero-3-phosphoethanolamine (n-C14:0) transporter via facilitated diffusion (periplasm) (2AGPE140tipp)
   2-Acyl-sn-glycero-3-phosphoethanolamine (n-C14:0) [periplasm] → 2-Acyl-sn-glycero-3-phosphoethanolamine (n-C14:0) [cytosol]

3. 2-Acyl-sn-glycero-3-phosphoethanolamine (n-C14:1) transporter via facilitated diffusion (periplasm) (2AGPE141tipp)
   2-Acyl-sn-glycero-3-phosphoethanolamine (n-C14:1) [periplasm] → 2-Acyl-sn-glycero-3-phosphoethanolamine (n-C14:1) [cytosol]

4. 2-Acyl-sn-glycero-3-phosphoethanolamine (n-C18:1) transporter via facilitated diffusion (periplasm) (2AGPE181tipp)
   2-Acyl-sn-glycero-3-phosphoethanolamine (n-C18:1) [periplasm] → 2-Acyl-sn-glycero-3-phosphoethanolamine (n-C18:1) [cytosol]

5. 2-Acyl-sn-glycero-3-phosphoglycerol (n-C12:0) transporter via facilitated diffusion (periplasm) (2AGPG120tipp)
   2-Acyl-sn-glycero-3-phosphoglycerol (n-C12:0) [periplasm] → 2-Acyl-sn-glycero-3-phosphoglycerol (n-C12:0) [cytosol]

6. 2-Acyl-sn-glycero-3-phosphoglycerol (n-C14:0) transporter via facilitated diffusion (periplasm) (2AGPG140tipp)
   2-Acyl-sn-glycero-3-phosphoglycerol (n-C14:0) [periplasm] → 2-Acyl-sn-glycero-3-phosphoglycerol (n-C14:0) [cytosol]

7. 2-Acyl-sn-glycero-3-phosphoglycerol (n-C14:1) transporter via facilitated diffusion (periplasm) (2AGPG141tipp)
   2-Acyl-sn-glycero-3-phosphoglycerol (n-C14:1) [periplasm] → 2-Acyl-sn-glycero-3-phosphoglycerol (n-C14:1) [cytosol]

8. 2-Acyl-sn-glycero-3-phosphoglycerol (n-C16:0) transporter via facilitated diffusion (periplasm) (2AGPG160tipp)
   2-Acyl-sn-glycero-3-phosphoglycerol (n-C16:0) [periplasm] → 2-Acyl-sn-glycero-3-phosphoglycerol (n-C16:0) [cytosol]

9. 2-Acyl-sn-glycero-3-phosphoglycerol (n-C16:1) transporter via facilitated diffusion (periplasm) (2AGPG161tipp)
   2-Acyl-sn-glycero-3-phosphoglycerol (n-C16:1) [periplasm] → 2-Acyl-sn-glycero-3-phosphoglycerol (n-C16:1) [cytosol]

10. 2-Acyl-sn-glycero-3-phosphoglycerol (n-C18:0) transporter via facilitated diffusion (periplasm) (2AGPG180tipp)
   2-Acyl-sn-glycero-3-phosphoglycerol (n-C18:0) [periplasm] → 2-Acyl-sn-glycero-3-phosphoglycerol (n-C18:0) [cytosol]

11. 2-Acyl-sn-glycero-3-phosphoglycerol (n-C18:1) transporter via facilitated diffusion (periplasm) (2AGPG181tipp)
   2-Acyl-sn-glycero-3-phosphoglycerol (n-C18:1) [periplasm] → 2-Acyl-sn-glycero-3-phosphoglycerol (n-C18:1) [cytosol]

12. Na+/Acetate symport (periplasm) (ACt4pp)
   Acetate [periplasm] + Sodium [periplasm] ⇌ Acetate [cytosol] + Sodium [cytosol]

13. 2-oxoglutarate reversible transport via symport (periplasm) (AKGt2rpp)
   2-Oxoglutarate [periplasm] + H+ [periplasm] ⇌ 2-Oxoglutarate [cytosol] + H+ [cytosol]
   Genes: WP_013909459.1 or WP_013910258.1

14. D-alanyl-D-alanine (DalaDala) transport via ABC system (periplasm) (ALAALAabcpp)
   ATP [cytosol] + H2O [cytosol] + D-Alanyl-D-alanine [periplasm] → ADP [cytosol] + D-Alanyl-D-alanine [cytosol] + H+ [cytosol] + Phosphate [cytosol]

15. Butyrate transport via sodium symport (periplasm) (BUTt4pp)
   Butyrate (n-C4:0) [periplasm] + Sodium [periplasm] → Butyrate (n-C4:0) [cytosol] + Sodium [cytosol]

16. CO2 transporter via diffusion (periplasm) (CO2tpp)
   CO2 [periplasm] ⇌ CO2 [cytosol]
   Genes: none (spontaneous)

17. L-carnitine outward transport (H+ antiport) (CRNt2rpp)
   L-Carnitine [periplasm] + H+ [periplasm] ⇌ L-Carnitine [cytosol] + H+ [cytosol]
   Genes: WP_013910258.1

18. Crotonobetaine transport via ABC system (periplasm) (CTBTabcpp)
   ATP [cytosol] + H2O [cytosol] + Crotonobetaine [periplasm] → ADP [cytosol] + Crotonobetaine [cytosol] + H+ [cytosol] + Phosphate [cytosol]

19. Cronobetaine outward transport (H+ antiport) (CTBTt2rpp)
   Crotonobetaine [periplasm] + H+ [periplasm] ⇌ Crotonobetaine [cytosol] + H+ [cytosol]
   Genes: WP_013910258.1

20. Cytidine transport in via proton symport (periplasm) (CYTDt2pp)
   Cytidine [periplasm] + H+ [periplasm] ⇌ Cytidine [cytosol] + H+ [cytosol]

21. Ethanol reversible transport via diffusion (periplasm) (ETOHtrpp)
   Ethanol [periplasm] ⇌ Ethanol [cytosol]
   Genes: none (spontaneous)

22. Iron (II) transport via ABC system (GTP) (periplasm) (FE2Gabcpp)
   GTP [cytosol] + H2O [cytosol] + Fe2+ [periplasm] → Fe2+ [cytosol] + GDP [cytosol] + H+ [cytosol] + Phosphate [cytosol]
   Genes: WP_013909235.1

23. Iron (III) transport via ABC system (GTP) (periplasm) (FE3Gabcpp)
   GTP [cytosol] + H2O [cytosol] + Fe3+ [periplasm] → Fe3+ [cytosol] + GDP [cytosol] + H+ [cytosol] + Phosphate [cytosol]
   Genes: WP_013909235.1

24. Enterochelin transport2 via ABC system periplasm (FEENTER2tpp)
   ATP [cytosol] + Enterochelin [cytosol] + H2O [cytosol] → ADP [cytosol] + H+ [cytosol] + Phosphate [cytosol] + Enterochelin [periplasm]

25. Formate transport via proton symport (uptake only, periplasm) (FORt2pp)
   Formate [periplasm] + H+ [periplasm] → Formate [cytosol] + H+ [cytosol]

26. D-glucuronate transport via proton symport, reversible (periplasm) (GLCURt2rpp)
   D-Glucuronate [periplasm] + H+ [periplasm] ⇌ D-Glucuronate [cytosol] + H+ [cytosol]

27. Glycine betaine transport via proton symport (periplasm) (GLYBt2pp)
   Glycine betaine [periplasm] + H+ [periplasm] → Glycine betaine [cytosol] + H+ [cytosol]
   Genes: WP_013910258.1

28. Glycolate transport via proton symport, reversible (periplasm) (GLYCLTt2rpp)
   Glycolate [periplasm] + H+ [periplasm] ⇌ Glycolate [cytosol] + H+ [cytosol]
   Genes: WP_013909451.1

29. Glycerol transport via channel (periplasm) (GLYCtpp)
   Glycerol [cytosol] ⇌ Glycerol [periplasm]
   Genes: none (spontaneous)

30. Guanine transport in via proton symport (periplasm) (GUAt2pp)
   Guanine [periplasm] + H+ [periplasm] → Guanine [cytosol] + H+ [cytosol]

31. H2O transport via diffusion (periplasm) (H2Otpp)
   H2O [periplasm] ⇌ H2O [cytosol]
   Genes: none (spontaneous)

32. Hydrogen transport diffusion (periplasm) (H2tpp)
   H2 [periplasm] ⇌ H2 [cytosol]
   Genes: none (spontaneous)

33. Hypoxanthine transport (periplasm) (HYXNtpp)
   Hypoxanthine [periplasm] ⇌ Hypoxanthine [cytosol]

34. L-isoleucine reversible transport via proton symport (periplasm) (ILEt2rpp)
   H+ [periplasm] + L-Isoleucine [periplasm] ⇌ H+ [cytosol] + L-Isoleucine [cytosol]

35. KDO(2)-lipid IV A transport via ABC system (periplasm) (K2L4Aabcpp)
   ATP [cytosol] + H2O [cytosol] + KDO(2)-lipid IV(A) [cytosol] → ADP [cytosol] + H+ [cytosol] + Phosphate [cytosol] + KDO(2)-lipid IV(A) [periplasm]
   Genes: WP_013909952.1

36. L-leucine reversible transport via proton symport (periplasm) (LEUt2rpp)
   H+ [periplasm] + L-Leucine [periplasm] ⇌ H+ [cytosol] + L-Leucine [cytosol]

37. L-lactate reversible transport via proton symport (periplasm) (L_LACt2rpp)
   H+ [periplasm] + L-Lactate [periplasm] ⇌ H+ [cytosol] + L-Lactate [cytosol]
   Genes: WP_013909451.1

38. Methanol reversible transport via diffusion (periplasm) (MEOHtrpp)
   Methanol [periplasm] ⇌ Methanol [cytosol]
   Genes: none (spontaneous)

39. Phosphatidylethanolamine transport via ABC system (n-C12:0, periplasm) (PE120abcpp)
   ATP [cytosol] + H2O [cytosol] + Phosphatidylethanolamine (didodecanoyl, n-C12:0) [cytosol] → ADP [cytosol] + H+ [cytosol] + Phosphate [cytosol] + Phosphatidylethanolamine (didodecanoyl, n-C12:0) [periplasm]
   Genes: WP_013909952.1

40. Phosphatidylethanolamine transport via ABC system (n-C14:0, periplasm) (PE140abcpp)
   ATP [cytosol] + H2O [cytosol] + Phosphatidylethanolamine (ditetradecanoyl, n-C14:0) [cytosol] → ADP [cytosol] + H+ [cytosol] + Phosphate [cytosol] + Phosphatidylethanolamine (ditetradecanoyl, n-C14:0) [periplasm]
   Genes: WP_013909952.1

41. Phosphatidylethanolamine transport via ABC system (n-C14:1, periplasm) (PE141abcpp)
   ATP [cytosol] + H2O [cytosol] + Phosphatidylethanolamine (ditetradec-7-enoyl, n-C14:1) [cytosol] → ADP [cytosol] + H+ [cytosol] + Phosphate [cytosol] + Phosphatidylethanolamine (ditetradec-7-enoyl, n-C14:1) [periplasm]
   Genes: WP_013909952.1

42. Phosphatidylethanolamine transport via ABC system (n-C16:0, periplasm) (PE160abcpp)
   ATP [cytosol] + H2O [cytosol] + Phosphatidylethanolamine (dihexadecanoyl, n-C16:0) [cytosol] → ADP [cytosol] + H+ [cytosol] + Phosphate [cytosol] + Phosphatidylethanolamine (dihexadecanoyl, n-C16:0) [periplasm]
   Genes: WP_013909952.1

43. Phosphatidylethanolamine transport via ABC system (n-C16:1, periplasm) (PE161abcpp)
   ATP [cytosol] + H2O [cytosol] + Phosphatidylethanolamine (dihexadec-9enoyl, n-C16:1) [cytosol] → ADP [cytosol] + H+ [cytosol] + Phosphate [cytosol] + Phosphatidylethanolamine (dihexadec-9enoyl, n-C16:1) [periplasm]
   Genes: WP_013909952.1

44. Phosphatidylethanolamine transport via ABC system (n-C18:0, periplasm) (PE180abcpp)
   ATP [cytosol] + H2O [cytosol] + Phosphatidylethanolamine (dioctadecanoyl, n-C18:0) [cytosol] → ADP [cytosol] + H+ [cytosol] + Phosphate [cytosol] + Phosphatidylethanolamine (dioctadecanoyl, n-C18:0) [periplasm]
   Genes: WP_013909952.1

45. Phosphatidylethanolamine transport via ABC system (n-C18:1, periplasm) (PE181abcpp)
   ATP [cytosol] + H2O [cytosol] + Phosphatidylethanolamine (dioctadec-11-enoyl, n-C18:1) [cytosol] → ADP [cytosol] + H+ [cytosol] + Phosphate [cytosol] + Phosphatidylethanolamine (dioctadec-11-enoyl, n-C18:1) [periplasm]
   Genes: WP_013909952.1

46. Phosphatidylglycerol transport via ABC system (n-C12:0, periplasm) (PG120abcpp)
   ATP [cytosol] + H2O [cytosol] + Phosphatidylglycerol (didodecanoyl, n-C12:0) [cytosol] → ADP [cytosol] + H+ [cytosol] + Phosphate [cytosol] + Phosphatidylglycerol (didodecanoyl, n-C12:0) [periplasm]
   Genes: WP_013909952.1

47. Phosphatidylglycerol transport via ABC system (n-C14:0, periplasm) (PG140abcpp)
   ATP [cytosol] + H2O [cytosol] + Phosphatidylglycerol (ditetradecanoyl, n-C14:0) [cytosol] → ADP [cytosol] + H+ [cytosol] + Phosphate [cytosol] + Phosphatidylglycerol (ditetradecanoyl, n-C14:0) [periplasm]
   Genes: WP_013909952.1

48. Phosphatidylglycerol transport via ABC system (n-C14:1, periplasm) (PG141abcpp)
   ATP [cytosol] + H2O [cytosol] + Phosphatidylglycerol (ditetradec-7-enoyl, n-C14:1) [cytosol] → ADP [cytosol] + H+ [cytosol] + Phosphate [cytosol] + Phosphatidylglycerol (ditetradec-7-enoyl, n-C14:1) [periplasm]
   Genes: WP_013909952.1

49. Phosphatidylglycerol transport via ABC system (n-C16:0, periplasm) (PG160abcpp)
   ATP [cytosol] + H2O [cytosol] + Phosphatidylglycerol (dihexadecanoyl, n-C16:0) [cytosol] → ADP [cytosol] + H+ [cytosol] + Phosphate [cytosol] + Phosphatidylglycerol (dihexadecanoyl, n-C16:0) [periplasm]
   Genes: WP_013909952.1

50. Phosphatidylglycerol transport via ABC system (n-C16:1, periplasm) (PG161abcpp)
   ATP [cytosol] + H2O [cytosol] + Phosphatidylglycerol (dihexadec-9-enoyl, n-C16:1) [cytosol] → ADP [cytosol] + H+ [cytosol] + Phosphate [cytosol] + Phosphatidylglycerol (dihexadec-9-enoyl, n-C16:1) [periplasm]
   Genes: WP_013909952.1

51. Phosphatidylglycerol transport via ABC system (n-C18:0, periplasm) (PG180abcpp)
   ATP [cytosol] + H2O [cytosol] + Phosphatidylglycerol (dioctadecanoyl, n-C18:0) [cytosol] → ADP [cytosol] + H+ [cytosol] + Phosphate [cytosol] + Phosphatidylglycerol (dioctadecanoyl, n-C18:0) [periplasm]
   Genes: WP_013909952.1

52. Phosphatidylglycerol transport via ABC system (n-C18:1, periplasm) (PG181abcpp)
   ATP [cytosol] + H2O [cytosol] + Phosphatidylglycerol (dioctadec-11-enoyl, n-C18:1) [cytosol] → ADP [cytosol] + H+ [cytosol] + Phosphate [cytosol] + Phosphatidylglycerol (dioctadec-11-enoyl, n-C18:1) [periplasm]
   Genes: WP_013909952.1

53. Phosphatidylglycerophosphate transport via ABC system (n-C12:0, periplasm) (PGP120abcpp)
   ATP [cytosol] + H2O [cytosol] + Phosphatidylglycerophosphate (didodecanoyl, n-C12:0) [cytosol] → ADP [cytosol] + H+ [cytosol] + Phosphate [cytosol] + Phosphatidylglycerophosphate (didodecanoyl, n-C12:0) [periplasm]
   Genes: WP_013909952.1

54. Phosphatidylglycerophosphate transport via ABC system (n-C14:0, periplasm) (PGP140abcpp)
   ATP [cytosol] + H2O [cytosol] + Phosphatidylglycerophosphate (ditetradecanoyl, n-C14:0) [cytosol] → ADP [cytosol] + H+ [cytosol] + Phosphate [cytosol] + Phosphatidylglycerophosphate (ditetradecanoyl, n-C14:0) [periplasm]
   Genes: WP_013909952.1

55. Phosphatidylglycerophosphate transport via ABC system (n-C14:1, periplasm) (PGP141abcpp)
   ATP [cytosol] + H2O [cytosol] + Phosphatidylglycerophosphate (ditetradec-7-enoyl, n-C14:1) [cytosol] → ADP [cytosol] + H+ [cytosol] + Phosphate [cytosol] + Phosphatidylglycerophosphate (ditetradec-7-enoyl, n-C14:1) [periplasm]
   Genes: WP_013909952.1

56. Phosphatidylglycerophosphate transport via ABC system (n-C16:0, periplasm) (PGP160abcpp)
   ATP [cytosol] + H2O [cytosol] + Phosphatidylglycerophosphate (dihexadecanoyl, n-C16:0) [cytosol] → ADP [cytosol] + H+ [cytosol] + Phosphate [cytosol] + Phosphatidylglycerophosphate (dihexadecanoyl, n-C16:0) [periplasm]
   Genes: WP_013909952.1

57. Phosphatidylglycerophosphate transport via ABC system (n-C16:1, periplasm) (PGP161abcpp)
   ATP [cytosol] + H2O [cytosol] + Phosphatidylglycerophosphate (dihexadec-9-enoyl, n-C16:1) [cytosol] → ADP [cytosol] + H+ [cytosol] + Phosphate [cytosol] + Phosphatidylglycerophosphate (dihexadec-9-enoyl, n-C16:1) [periplasm]
   Genes: WP_013909952.1

58. Phosphatidylglycerophosphate transport via ABC system (n-C18:0, periplasm) (PGP180abcpp)
   ATP [cytosol] + H2O [cytosol] + Phosphatidylglycerophosphate (dioctadecanoyl, n-C18:0) [cytosol] → ADP [cytosol] + H+ [cytosol] + Phosphate [cytosol] + Phosphatidylglycerophosphate (dioctadecanoyl, n-C18:0) [periplasm]
   Genes: WP_013909952.1

59. Phosphatidylglycerophosphate transport via ABC system (n-C18:1, periplasm) (PGP181abcpp)
   ATP [cytosol] + H2O [cytosol] + Phosphatidylglycerophosphate (dioctadec-11-enoyl, n-C18:1) [cytosol] → ADP [cytosol] + H+ [cytosol] + Phosphate [cytosol] + Phosphatidylglycerophosphate (dioctadec-11-enoyl, n-C18:1) [periplasm]
   Genes: WP_013909952.1

60. Na+/Propionate symporter (periplasm) (PPAt4pp)
   Sodium [periplasm] + Propionate (n-C3:0) [periplasm] → Sodium [cytosol] + Propionate (n-C3:0) [cytosol]

61. L-proline reversible transport via proton symport (periplasm) (PROt2rpp)
   H+ [periplasm] + L-Proline [periplasm] ⇌ H+ [cytosol] + L-Proline [cytosol]
   Genes: WP_013910258.1

62. Na+/Proline-L symporter (periplasm) (PROt4pp)
   Sodium [periplasm] + L-Proline [periplasm] → Sodium [cytosol] + L-Proline [cytosol]

63. Pyruvate transport via sodium symport (PYRt4pp)
   Sodium [periplasm] + Pyruvate [periplasm] → Sodium [cytosol] + Pyruvate [cytosol]

64. Toluene transport via diffusion (TOLtpp)
   Toluene [periplasm] ⇌ Toluene [cytosol]

65. Uridine transport in via proton symport (periplasm) (URIt2pp)
   H+ [periplasm] + Uridine [periplasm] ⇌ H+ [cytosol] + Uridine [cytosol]

66. L-valine transport via ABC system (periplasm) (VALabcpp)
   ATP [cytosol] + H2O [cytosol] + L-Valine [periplasm] → ADP [cytosol] + H+ [cytosol] + Phosphate [cytosol] + L-Valine [cytosol]

67. D-carnitine outward transport (H+ antiport) (CRNDt2rpp)
   D-Carnitine [periplasm] + H+ [periplasm] ⇌ D-Carnitine [cytosol] + H+ [cytosol]
   Genes: WP_013910258.1

68. L-carnitine/D-carnitine antiporter (periplasm) (CRNt8pp)
   D-Carnitine [cytosol] + L-Carnitine [periplasm] → L-Carnitine [cytosol] + D-Carnitine [periplasm]

Genes: WP_013909459.1, WP_013910258.1, WP_013909235.1, WP_013909451.1, WP_013909952.1